A KEGG organism pathway
Organism: Actinomyces slackii (Prokaryotes > Bacteria > Actinomycetota > Actinomyces)
Genes are placed on KEGG's reference pathway by orthology. The organism may not use every step.

## Reactions
- L-Selenocysteine => L-Alanine + Hydrogen selenide. L-Selenocysteine + Reduced acceptor <=> Hydrogen selenide + L-Alanine + Acceptor (R03599, EC 4.4.1.16). Catalysed by cysteine desulfurase / selenocysteine lyase: csd (NCTC11923_00217), sufS (NCTC11923_02099).
- Selenate => Adenylyl selenate. ATP + Selenate <=> Diphosphate + Adenylyl selenate (R04929, EC 2.7.7.4). Catalysed by sulfate adenylyltransferase subunit 1: cysNC (NCTC11923_02330); sulfate adenylyltransferase subunit 2: cysD (NCTC11923_02329).
- L-Selenocysteine => L-Selenocystathionine. O-Phosphorylhomoserine + L-Selenocysteine <=> L-Selenocystathionine + Orthophosphate (R04944, EC 2.5.1.48). Catalysed by cystathionine gamma-synthase: metI (NCTC11923_00371).
- L-Selenocystathionine => Selenohomocysteine. L-Selenocystathionine + H2O <=> Selenohomocysteine + Ammonia + Pyruvate (R04941, EC 4.4.1.13). Catalysed by cysteine-S-conjugate beta-lyase: patB_1 (NCTC11923_00370), patB_2 (NCTC11923_01486), patB_3 (NCTC11923_01842).
- Selenohomocysteine => L-Selenomethionine. Selenohomocysteine + 5-Methyltetrahydropteroyltri-L-glutamate <=> L-Selenomethionine + Tetrahydropteroyltri-L-glutamate (R09365, EC 2.1.1.14). Catalysed by 5-methyltetrahydropteroyltriglutamate--homocysteine methyltransferase: xecA1 (NCTC11923_02178), metE (NCTC11923_02188).
- L-Selenomethionine => Selenomethionyl-tRNA(Met). ATP + L-Selenomethionine + tRNA(Met) <=> AMP + Diphosphate + Selenomethionyl-tRNA(Met) (R04773, EC 6.1.1.10). Catalysed by methionyl-tRNA synthetase: metG (NCTC11923_00288).
- L-Selenocysteine => L-Selenocystathionine. O-Succinyl-L-homoserine + L-Selenocysteine <=> L-Selenocystathionine + Succinate (R04946, EC 2.5.1.48). Catalysed by cystathionine gamma-synthase: metI.
- Selenite => Hydrogen selenide. Hydrogen selenide + 3 NADP+ + 3 H2O <=> Selenite + 3 NADPH + 5 H+ (R03596, EC 1.8.1.9). Catalysed by thioredoxin reductase (NADPH): trxB (NCTC11923_00533).
- Methylselenic acid => Methaneselenol. 2 NADPH + 2 H+ + Methylselenic acid <=> 2 NADP+ + 2 H2O + Methaneselenol (R09372, EC 1.8.1.9). Catalysed by thioredoxin reductase (NADPH): trxB.

The pathway described above: Selenocompound metabolism - Actinomyces slackii
KEGG pathway asla00450
Class: Metabolism > Metabolism of other amino acids
